EMBL GEMs Actinopolymorpha singaporensis DSM 22024: Fatty Acid Metabolism
Organism: Actinopolymorpha singaporensis DSM 22024
7 reactions and 6 genes.
The model file names no subsystems; reactions are grouped by the subsystem or pathway that their identifiers have in BiGG, VMH, KEGG or MetaCyc, so a group may be only a fragment of its pathway.

- ATP + 9 Coenzyme A + 7 Flavin adenine dinucleotide oxidized + 8 H2O + 8 Nicotinamide adenine dinucleotide + Octadecenoate (n-C18:1) -> 9 Acetyl-CoA + AMP + 7 Flavin adenine dinucleotide reduced + 8 H+ + 8 Nicotinamide adenine dinucleotide - reduced + Diphosphate in the cytosol. FAO10, encoded by WP_092651466.1 and WP_092651472.1 and WP_092656423.1 and WP_092658377.1.
- ATP + 8 Coenzyme A + 6 Flavin adenine dinucleotide oxidized + 7 H2O + Hexadecenoate (n-C16:1) + 7 Nicotinamide adenine dinucleotide -> 8 Acetyl-CoA + AMP + 6 Flavin adenine dinucleotide reduced + 7 H+ + 7 Nicotinamide adenine dinucleotide - reduced + Diphosphate in the cytosol. FAO11, encoded by WP_092651466.1 and WP_092651472.1 and WP_092656423.1 and WP_092658377.1.
- ATP + 8 Coenzyme A + 7 Flavin adenine dinucleotide oxidized + 7 H2O + Hexadecanoate (n-C16:0) + 7 Nicotinamide adenine dinucleotide -> 8 Acetyl-CoA + AMP + 7 Flavin adenine dinucleotide reduced + 7 H+ + 7 Nicotinamide adenine dinucleotide - reduced + Diphosphate in the cytosol. Fatty acid oxidation (n-C16:0), encoded by WP_092651466.1 and WP_092651472.1 and WP_092656423.1 and WP_092658377.1.
- ATP + 9 Coenzyme A + 8 Flavin adenine dinucleotide oxidized + 8 H2O + 8 Nicotinamide adenine dinucleotide + Octadecanoate (n-C18:0) -> 9 Acetyl-CoA + AMP + 8 Flavin adenine dinucleotide reduced + 8 H+ + 8 Nicotinamide adenine dinucleotide - reduced + Diphosphate in the cytosol. Fatty acid oxidation (octadecanoate), encoded by WP_092651466.1 and WP_092651472.1 and WP_092656423.1 and WP_092658377.1.
- Dodecanoate (n-C12:0) + 3 H+ + Malonyl-CoA + 2 Nicotinamide adenine dinucleotide phosphate - reduced -> CO2 + Coenzyme A + H2O + 2 Nicotinamide adenine dinucleotide phosphate + Tetradecanoate (n-C14:0) in the cytosol. Fatty acid synthase  n C140 (EC 2.3.1.85), encoded by WP_092655510.1.
- ATP + 7 Coenzyme A + 6 Flavin adenine dinucleotide oxidized + 6 H2O + 6 Nicotinamide adenine dinucleotide + Tetradecanoate (n-C14:0) -> 7 Acetyl-CoA + AMP + 6 Flavin adenine dinucleotide reduced + 6 H+ + 6 Nicotinamide adenine dinucleotide - reduced + Diphosphate in the cytosol. Fatty acid oxidation (tetradecanoate), encoded by WP_092651466.1 and WP_092651472.1 and WP_092656423.1 and WP_092658377.1.
- H2O + Phosphatidyl 1D myo inositol -> 1,2-Diacyl-sn-glycerol (dihexadecanoyl, n-C16:0) + H+ + 1D-myo-Inositol 1-phosphate in the cytosol. PLCD, encoded by WP_092650591.1.

Genes: WP_092651466.1, WP_092651472.1, WP_092656423.1, WP_092658377.1, WP_092655510.1, WP_092650591.1